One subsystem of EMBL GEMs Erysipelothrix larvae LV19, a genome-scale metabolic model of Erysipelothrix larvae LV19: 91 reactions and 48 genes.
The model file names no subsystems; reactions are grouped by the subsystem or pathway that their identifiers have in BiGG, VMH, KEGG or MetaCyc, so a group may be only a fragment of its pathway.

reaction | equation | compartment | EC | gene rule | PMID
2',3'-cyclic-nucleotide phosphodiesterase (UMP) (periplasm) | 2',3'-Cyclic UMP + H2O → 3'-UMP + H+ | periplasm | 3.1.4.16 | WP_067629876.1 | -
3'-nucleotidase (UMP) (periplasm) | 3'-UMP + H2O → Phosphate + Uridine | periplasm | 3.1.3.6 | WP_067629876.1 | -
2',3'-cyclic-nucleotide phosphodiesterase (CMP) (periplasm) | 2',3'-Cyclic CMP + H2O → 3'-cmp + H+ | periplasm | 3.1.4.16 | WP_067629876.1 | -
3'-nucleotidase (CMP) (periplasm) | 3'-cmp + H2O → Cytidine + Phosphate | periplasm | 3.1.3.6 | WP_067629876.1 | -
2',3'-cyclic-nucleotide phosphodiesterase (AMP) (periplasm) | 2',3'-Cyclic AMP + H2O → 3'-AMP + H+ | periplasm | 3.1.4.16 | WP_067629876.1 | -
3'-nucleotidase (AMP) (periplasm) | 3'-AMP + H2O → Adenosine + Phosphate | periplasm | 3.1.3.6 | WP_067629876.1 | -
2',3'-cyclic-nucleotide phosphodiesterase (GMP) (periplasm) | 2',3'-Cyclic GMP + H2O → 3'-GMP + H+ | periplasm | 3.1.4.16 | WP_067629876.1 | -
3'-nucleotidase (GMP) (periplasm) | 3'-GMP + H2O → Guanosine + Phosphate | periplasm | 3.1.3.6 | WP_067629876.1 | -
Adenylate kinase | AMP + ATP ⇌ 2 ADP | cytosol | 2.7.4.3 | WP_067632467.1 | -
Adenylate cyclase | ATP → CAMP + Diphosphate | cytosol | 4.6.1.1 | - | -
3',5'-cyclic-nucleotide phosphodiesterase | CAMP + H2O → AMP + H+ | cytosol | 3.1.4.53 | WP_067630711.1 or WP_078055112.1 | -
ATP amine hydrolysis (spontaneous) | ATP + H+ + H2O → ITP + Ammonium | cytosol | 3.5.4.18 | none (spontaneous) | -
Nucleoside-triphosphatase (ITP) | H2O + ITP → H+ + IDP + Phosphate | cytosol | 3.6.1.5 | WP_067632222.1 | -
Nucleoside triphosphate pyrophosphorylase (itp) | H2O + ITP → H+ + IMP + Diphosphate | cytosol | 3.6.1.8 | WP_067632290.1 | -
5'-nucleotidase (IMP) | H2O + IMP → Inosine + Phosphate | cytosol | 3.1.3.5 | WP_067631234.1 | -
Inosine hydrolase | H2O + Inosine → Hypoxanthine + D-Ribose | cytosol | 3.2.2.8 | WP_067631892.1 | -
Hypoxanthine phosphoribosyltransferase (Hypoxanthine) | Hypoxanthine + 5-Phospho-alpha-D-ribose 1-diphosphate → IMP + Diphosphate | cytosol | 2.4.2.8 | WP_067634270.1 | -
Purine-nucleoside phosphorylase (Inosine) | Inosine + Phosphate ⇌ Hypoxanthine + Alpha-D-Ribose 1-phosphate | cytosol | 2.4.2.15 | WP_067630739.1 or WP_067631879.1 or WP_067633155.1 | -
Purine-nucleoside phosphorylase (Deoxyinosine) | Deoxyinosine + Phosphate ⇌ 2-Deoxy-D-ribose 1-phosphate + Hypoxanthine | cytosol | 2.4.2.4 | WP_067630739.1 or WP_067631879.1 or WP_067633155.1 | -
Deoxyuridine phosphorylase | Deoxyuridine + Phosphate ⇌ 2-Deoxy-D-ribose 1-phosphate + Uracil | cytosol | 2.4.2.4 | WP_067630739.1 or WP_067631879.1 or WP_067632140.1 or WP_067633155.1 | -
Purine-nucleoside phosphorylase (Deoxyadenosine) | Deoxyadenosine + Phosphate ⇌ 2-Deoxy-D-ribose 1-phosphate + Adenine | cytosol | 2.4.2.1 | WP_067630739.1 or WP_067631879.1 or WP_067633155.1 | -
Purine-nucleoside phosphorylase (Deoxyguanosine) | Deoxyguanosine + Phosphate ⇌ 2-Deoxy-D-ribose 1-phosphate + Guanine | cytosol | 2.4.2.4 | WP_067630739.1 or WP_067631879.1 or WP_067633155.1 | -
Thymidine phosphorylase | Phosphate + Thymidine ⇌ 2-Deoxy-D-ribose 1-phosphate + Thymine | cytosol | 2.4.2.4 | WP_067632140.1 | -
Guanine phosphoribosyltransferase | Guanine + 5-Phospho-alpha-D-ribose 1-diphosphate → GMP + Diphosphate | cytosol | 2.4.2.8 | WP_067631700.1 or WP_067634270.1 | -
Guanylate kinase (GMP:ATP) | ATP + GMP ⇌ ADP + GDP | cytosol | 2.7.4.8 | WP_067632233.1 | -
5'-nucleotidase (GMP) | GMP + H2O → Guanosine + Phosphate | cytosol | 3.1.3.5 | WP_067631234.1 | -
Purine-nucleoside phosphorylase (Guanosine) | Guanosine + Phosphate ⇌ Guanine + Alpha-D-Ribose 1-phosphate | cytosol | 2.4.2.15 | WP_067630739.1 or WP_067631879.1 or WP_067633155.1 | -
Purine-nucleoside phosphorylase (Adenosine) | Adenosine + Phosphate ⇌ Adenine + Alpha-D-Ribose 1-phosphate | cytosol | 2.4.2.1 | WP_067630739.1 or WP_067631879.1 or WP_067633155.1 | -
Adenine deaminase | Adenine + H+ + H2O → Hypoxanthine + Ammonium | cytosol | 3.5.4.2 | WP_067632316.1 or WP_067632969.1 | -
Adenine phosphoribosyltransferase | Adenine + 5-Phospho-alpha-D-ribose 1-diphosphate → AMP + Diphosphate | cytosol | 2.4.2.8 | WP_067631700.1 | -
Purine-nucleoside phosphorylase (Xanthosine) | Phosphate + Xanthosine ⇌ Alpha-D-Ribose 1-phosphate + Xanthine | cytosol | 2.4.2.1 | WP_067630739.1 or WP_067631879.1 or WP_067633155.1 | -
Pyrimidine-nucleoside phosphorylase (uracil) | Phosphate + Uridine ⇌ Alpha-D-Ribose 1-phosphate + Uracil | cytosol | 2.4.2.3 | WP_067632140.1 | -
Uracil phosphoribosyltransferase | 5-Phospho-alpha-D-ribose 1-diphosphate + Uracil → Diphosphate + UMP | cytosol | 2.4.2.9 | WP_067631843.1 or WP_067633098.1 or WP_067634281.1 | -
5'-nucleotidase (UMP) | H2O + UMP → Phosphate + Uridine | cytosol | 3.1.3.5 | WP_067631234.1 or WP_067632912.1 or WP_067633370.1 or WP_067634176.1 | -
Uridine kinase  ATPUridine | ATP + Uridine → ADP + H+ + UMP | cytosol | 2.7.1.48 | WP_067632428.1 | -
UMP kinase | ATP + UMP ⇌ ADP + UDP | cytosol | 2.7.4.4 | WP_067631724.1 or WP_067632033.1 | -
Uridine kinase (GTP:Uridine) | GTP + Uridine → GDP + H+ + UMP | cytosol | 2.7.1.48 | WP_067632428.1 | -
Xanthine phosphoribosyltransferase | 5-Phospho-alpha-D-ribose 1-diphosphate + Xanthine → Diphosphate + Xanthosine 5'-phosphate | cytosol | 2.4.2.8 | WP_067633188.1 | -
5'-nucleotidase (XMP) | H2O + Xanthosine 5'-phosphate → Phosphate + Xanthosine | cytosol | 3.1.3.5 | WP_067631234.1 | -
Xanthosine hydrolase | H2O + Xanthosine → D-Ribose + Xanthine | cytosol | 3.2.2.1 | WP_067631892.1 | -
Cytidylate kinase (CMP) | ATP + CMP ⇌ ADP + CDP | cytosol | 2.7.4.25 | WP_067632033.1 | -
Nucleoside-diphosphate kinase (ATP:CDP) | ATP + CDP ⇌ ADP + CTP | cytosol | 2.7.4.6 | WP_067634390.1 | -
Nucleoside-triphosphatase (CTP) | CTP + H2O → CDP + H+ + Phosphate | cytosol | 3.6.1.5 | WP_067632222.1 | -
Ribonucleoside-diphosphate reductase (CDP) | CDP + Reduced thioredoxin → DCDP + H2O + Oxidized thioredoxin | cytosol | 1.17.4.1 | WP_067633643.1 or (WP_067633920.1 and WP_067633922.1 and WP_067633925.1) | -
Cytidylate kinase (dCMP) | ATP + DCMP ⇌ ADP + DCDP | cytosol | 2.7.4.25 | WP_067632033.1 | -
Nucleoside-diphosphate kinase (ATP:dCDP) | ATP + DCDP ⇌ ADP + DCTP | cytosol | 2.7.4.6 | WP_067634390.1 | -
Nucleoside triphosphate pyrophosphorylase (dctp) | DCTP + H2O → DCMP + H+ + Diphosphate | cytosol | 3.6.1.65 | WP_067630789.1 or WP_067632559.1 | -
5'-nucleotidase (dCMP) | DCMP + H2O → Deoxycytidine + Phosphate | cytosol | 3.1.3.89 | WP_067631234.1 | -
Deoxycytidine deaminase | Deoxycytidine + H+ + H2O → Deoxyuridine + Ammonium | cytosol | 3.5.4.5 | WP_067632076.1 | -
Deoxyuridine kinase (ATP:Deoxyuridine) | ATP + Deoxyuridine → ADP + DUMP + H+ | cytosol | 2.7.1.21 | WP_067634642.1 | -
5'-nucleotidase (dUMP) | DUMP + H2O → Deoxyuridine + Phosphate | cytosol | 3.1.3.89 | WP_067631234.1 or WP_067632912.1 or WP_067633370.1 or WP_067634176.1 | -
Thymidylate synthase | DUMP + 5,10-Methylenetetrahydrofolate → 7,8-Dihydrofolate + DTMP | cytosol | 2.1.1.45 | WP_067632145.1 or WP_067632902.1 | -
DTMP kinase | ATP + DTMP ⇌ ADP + DTDP | cytosol | 2.7.4.9 | WP_067634440.1 | -
Nucleoside-diphosphate kinase (ATP:dTDP) | ATP + DTDP ⇌ ADP + DTTP | cytosol | 2.7.4.6 | WP_067634390.1 | -
Nucleoside triphosphate pyrophosphorylase (dttp) | DTTP + H2O → DTMP + H+ + Diphosphate | cytosol | 3.6.1.19 | WP_067632559.1 | -
5'-nucleotidase (dTMP) | DTMP + H2O → Phosphate + Thymidine | cytosol | 3.1.3.89 | WP_067631234.1 or WP_067632912.1 or WP_067633370.1 or WP_067634176.1 | -
Thymidine kinase (ATP:thymidine) | ATP + Thymidine → ADP + DTMP + H+ | cytosol | 2.7.1.21 | WP_067634642.1 | -
Uridylate kinase (dUMP) | ATP + DUMP ⇌ ADP + DUDP | cytosol | 2.7.4.9 | WP_067631724.1 or WP_067632033.1 or WP_067634440.1 | -
Nucleoside-diphosphate kinase (ATP:dUDP) | ATP + DUDP ⇌ ADP + DUTP | cytosol | 2.7.4.6 | WP_067634390.1 | -
DUTP diphosphatase | DUTP + H2O → DUMP + H+ + Diphosphate | cytosol | 3.6.1.23 | WP_067632559.1 | -
Nucleoside triphosphate pyrophosphorylase (ctp) | CTP + H2O → CMP + H+ + Diphosphate | cytosol | 3.6.1.8 | WP_067630789.1 | -
Ribonucleoside triphosphate reductase  CTP | CTP + Reduced thioredoxin → DCTP + H2O + Oxidized thioredoxin | cytosol | 1.17.4.2 | WP_067630607.1 | -
Deoxyadenylate kinase | ATP + DAMP ⇌ ADP + DADP | cytosol | 2.7.4.3 | WP_067631477.1 or WP_067632467.1 | -
Nucleoside-diphosphate kinase (ATP:dADP) | ATP + DADP ⇌ ADP + DATP | cytosol | 2.7.4.6 | WP_067634390.1 | -
DATP amine hydrolysis (spontaneous) | DATP + H+ + H2O → DITP + Ammonium | cytosol | - | none (spontaneous) | -
Nucleoside triphosphate pyrophosphorylase (ditp) | DITP + H2O → DIMP + H+ + Diphosphate | cytosol | 3.6.1.66 | WP_067632290.1 | -
5'-nucleotidase (dIMP) | DIMP + H2O → Deoxyinosine + Phosphate | cytosol | - | - | -
Deoxyguanylate kinase (dGMP:ATP) | ATP + DGMP ⇌ ADP + DGDP | cytosol | 2.7.4.8 | WP_067632233.1 | -
Nucleoside-diphosphate kinase (ATP:dGDP) | ATP + DGDP ⇌ ADP + DGTP | cytosol | 2.7.4.6 | WP_067634390.1 | -
Diguanylate cyclase | 2 GTP → 2 Diphosphate + Cyclic diguanosine monophosphate | cytosol | - | WP_067630711.1 or WP_067631418.1 or WP_067631942.1 or WP_067633554.1 or WP_067634419.1 or WP_078055112.1 or WP_078055174.1 | -
GTP amine hydrolysis (spontaneous) | GTP + H+ + H2O → Ammonium + XTP | cytosol | - | none (spontaneous) | -
Nucleoside triphosphate pyrophosphorylase (xtp) | H2O + XTP → H+ + Diphosphate + Xanthosine 5'-phosphate | cytosol | 3.6.1.66 | WP_067632290.1 | -
Linear diguanylate phosphodiesterase | H2O + 5-Phosphoguanylyl(3->5)guanosine → 2 GMP + H+ | cytosol | - | - | -
Nucleoside-diphosphate kinase (ATP:GDP) | ATP + GDP ⇌ ADP + GTP | cytosol | 2.7.4.6 | WP_067634390.1 | -
Nucleoside-diphosphate kinase (ATP:UDP) | ATP + UDP ⇌ ADP + UTP | cytosol | 2.7.4.6 | WP_067634390.1 | -
Ribonucleoside triphosphate reductase  UTP | Reduced thioredoxin + UTP → DUTP + H2O + Oxidized thioredoxin | cytosol | 1.17.4.2 | WP_067630607.1 | -
Nicotinate-nucleotide adenylyltransferase | ATP + H+ + Nicotinate D-ribonucleotide ⇌ Deamino-NAD+ + Diphosphate | cytosol | 2.7.7.18 | WP_067631914.1 | -
5'-nucleotidase (CMP) | CMP + H2O → Cytidine + Phosphate | cytosol | 3.1.3.91 | WP_067631234.1 | -
Cytidine deaminase | Cytidine + H+ + H2O → Ammonium + Uridine | cytosol | 3.5.4.5 | WP_067632076.1 | -
ATP:cytidine 5'-phosphotransferase | ATP + Cytidine → ADP + CMP + H+ | cytosol | 2.7.1.48 | WP_067632428.1 | -
Cytidine kinase (GTP) | Cytidine + GTP → CMP + GDP + H+ | cytosol | 2.7.1.48 | WP_067632428.1 | -
5'-nucleotidase (dAMP) | DAMP + H2O → Deoxyadenosine + Phosphate | cytosol | 3.1.3.89 | WP_067631234.1 | -
5'-nucleotidase (AMP) | AMP + H2O → Adenosine + Phosphate | cytosol | 3.1.3.5 | WP_067631234.1 | -
Adenosine kinase | Adenosine + ATP → ADP + AMP + H+ | cytosol | 2.7.1.74 | WP_099091562.1 | -
5'-nucleotidase (dGMP) | DGMP + H2O → Deoxyguanosine + Phosphate | cytosol | 3.1.3.89 | WP_067631234.1 | -
Nucleoside-triphosphatase (GTP) | GTP + H2O → GDP + H+ + Phosphate | cytosol | 3.6.5.6 | WP_067632222.1 | -
Ribonucleoside-diphosphate reductase (ADP) | ADP + Reduced thioredoxin → DADP + H2O + Oxidized thioredoxin | cytosol | 1.17.4.1 | WP_067633643.1 or (WP_067633920.1 and WP_067633922.1 and WP_067633925.1) | -
Ribonucleoside-diphosphate reductase (GDP) | GDP + Reduced thioredoxin → DGDP + H2O + Oxidized thioredoxin | cytosol | 1.17.4.1 | WP_067633643.1 or (WP_067633920.1 and WP_067633922.1 and WP_067633925.1) | -
Ribonucleoside-diphosphate reductase (UDP) | Reduced thioredoxin + UDP → DUDP + H2O + Oxidized thioredoxin | cytosol | 1.17.4.1 | WP_067633643.1 or (WP_067633920.1 and WP_067633922.1 and WP_067633925.1) | -
Ribonucleoside triphosphate reductase  ATP | ATP + Reduced thioredoxin → DATP + H2O + Oxidized thioredoxin | cytosol | 1.17.4.2 | WP_067630607.1 | -
Ribonucleoside triphosphate reductase  GTP | GTP + Reduced thioredoxin → DGTP + H2O + Oxidized thioredoxin | cytosol | 1.17.4.2 | WP_067630607.1 | -

Subsystem: Nucleotide Salvage Pathway